Ether lipid metabolism - Aggregatimonas sangjinii
KEGG pathway asag00565
Organism: Aggregatimonas sangjinii (Prokaryotes > Bacteria > Bacteroidota > Aggregatimonas)
The steps and any description are KEGG's general ones. This genome's genes are matched to them by orthology.
Class: Metabolism > Lipid metabolism

Reactions
- O-1-Alk-1-enyl-2-acyl-sn-glycero-3-phosphoethanolamine => 1-(1-Alkenyl)-sn-glycero-3-phosphoethanolamine. O-1-Alk-1-enyl-2-acyl-sn-glycero-3-phosphoethanolamine + H2O <=> 1-(1-Alkenyl)-sn-glycero-3-phosphoethanolamine + Carboxylate (R07379, EC 3.1.1.4). Catalysed by phospholipase A1/A2: FGM00_04915, FGM00_13035.
- 1-Radyl-2-acyl-sn-glycero-3-phosphocholine => 1-Organyl-2-lyso-sn-glycero-3-phosphocholine. 1-Radyl-2-acyl-sn-glycero-3-phosphocholine + H2O <=> 1-Organyl-2-lyso-sn-glycero-3-phosphocholine + Carboxylate (R07387, EC 3.1.1.4). Catalysed by phospholipase A1/A2: FGM00_04915, FGM00_13035.
